Pyrimidine metabolism in Micromonospora siamensis DSM 45097
Subsystem of EMBL GEMs Micromonospora siamensis DSM 45097, a genome-scale metabolic model of Micromonospora siamensis DSM 45097. It holds 3 reactions and 2 genes.
The model file names no subsystems; reactions are grouped by the subsystem or pathway that their identifiers have in BiGG, VMH, KEGG or MetaCyc, so a group may be only a fragment of its pathway.

reaction | equation | compartment | EC | gene rule | PMID
DCTPD2: DCTP deaminase | CTP + H+ + H2O => Ammonium + UTP | cytosol | 3.5.4.13 | WP_088969122.1 | -
ITCY: ITP:cytidine 5'-phosphotransferase | Cytidine + ITP => CMP + H+ + IDP | cytosol | 2.7.1.48 | WP_088973071.1 | -
URIK3: Uridine kinase (ITP:Uridine) | ITP + Uridine => H+ + IDP + UMP | cytosol | 2.7.1.48 | WP_088973071.1 | -